Menaquinone biosynthesis in Saccharothrix espanaensis DSM 44229

Genome GCF_000328705.1 (Actinomycetota); 9 of 12 orthologous groups present.

- MenF, Isochorismate synthase (COG1169; EC 5.4.4.2): BN6_RS13090 (WP_015100124.1, 365 aa), BN6_RS38940 (WP_015105372.1, 409 aa)
  chorismate = isochorismate
- MenD, 2-succinyl-5-enolpyruvyl-6-hydroxy-3-cyclohexene-1-carboxylate synthase (COG1165; EC 2.2.1.9): BN6_RS38960 (WP_041315588.1, 544 aa)
  isochorismate + 2-oxoglutarate + H(+) = 5-enolpyruvoyl-6-hydroxy-2-succinyl-cyclohex-3-ene-1-carboxylate + CO2
- MenH, 2-succinyl-6-hydroxy-2,4-cyclohexadiene-1-carboxylate synthase (COG0596; EC 4.2.99.20): BN6_RS01485 (WP_015097749.1, 312 aa), BN6_RS01850 (WP_015097822.1, 247 aa), BN6_RS03050 (WP_015098062.1, 264 aa), BN6_RS03625 (WP_015098176.1, 235 aa), BN6_RS04505 (WP_015098359.1, 291 aa), BN6_RS04545 (WP_148302727.1, 289 aa), BN6_RS04555 (WP_015098369.1, 325 aa), BN6_RS04825 (WP_231905363.1, 500 aa), BN6_RS04845 (WP_015098426.1, 312 aa), BN6_RS07740 (WP_015099013.1, 556 aa), BN6_RS09225 (WP_015099311.1, 287 aa), BN6_RS11260 (WP_015099747.1, 243 aa), BN6_RS11265 (WP_015099748.1, 292 aa), BN6_RS12430 (WP_063641799.1, 271 aa), BN6_RS12455 (WP_015099992.1, 271 aa), BN6_RS12475 (WP_015099997.1, 271 aa), BN6_RS12925 (WP_015100092.1, 355 aa), BN6_RS13395 (WP_015100187.1, 415 aa), BN6_RS13445 (WP_015100197.1, 288 aa), BN6_RS13630 (WP_015100232.1, 379 aa), BN6_RS15690 (WP_015100641.1, 239 aa), BN6_RS16330 (WP_015100780.1, 302 aa), BN6_RS17500 (WP_015101019.1, 297 aa), BN6_RS17915 (WP_231905330.1, 282 aa), BN6_RS18865 (WP_041313250.1, 380 aa), BN6_RS18900 (WP_015101307.1, 261 aa), BN6_RS19220 (WP_015101371.1, 269 aa), BN6_RS19465 (WP_015101422.1, 269 aa), BN6_RS20440 (WP_041313415.1, 362 aa), BN6_RS20710 (WP_015101674.1, 232 aa), BN6_RS20735 (WP_231905414.1, 317 aa), BN6_RS20790 (WP_041313462.1, 280 aa), BN6_RS21015 (WP_197540165.1, 313 aa), BN6_RS21635 (WP_015101862.1, 384 aa), BN6_RS21990 (WP_231904724.1, 292 aa), BN6_RS22210 (WP_015101980.1, 265 aa), BN6_RS22330 (WP_148302963.1, 387 aa), BN6_RS22350 (WP_148302964.1, 6694 aa), BN6_RS22455 (WP_015102031.1, 403 aa), BN6_RS22770 (WP_148302971.1, 313 aa), BN6_RS23200 (WP_015102184.1, 280 aa), BN6_RS23265 (WP_015102195.1, 287 aa), BN6_RS23320 (WP_015102206.1, 286 aa), BN6_RS23630 (WP_015102269.1, 183 aa), BN6_RS23655 (WP_015102275.1, 101 aa), BN6_RS23705 (WP_015102285.1, 300 aa), BN6_RS23845 (WP_015102314.1, 267 aa), BN6_RS24540 (WP_148302999.1, 257 aa), BN6_RS24545 (WP_015102452.1, 255 aa), BN6_RS24720 (WP_015102487.1, 274 aa), BN6_RS25315 (WP_015102611.1, 333 aa), BN6_RS25320 (WP_015102612.1, 228 aa), BN6_RS26970 (WP_015102961.1, 302 aa), BN6_RS26995 (WP_015102966.1, 275 aa), BN6_RS27850 (WP_231904766.1, 293 aa), BN6_RS28015 (WP_015103196.1, 280 aa), BN6_RS28880 (WP_015103368.1, 308 aa), BN6_RS29370 (WP_015103467.1, 255 aa), BN6_RS29440 (WP_015103482.1, 250 aa), BN6_RS29620 (WP_231904780.1, 240 aa), BN6_RS29830 (WP_015103561.1, 275 aa), BN6_RS31045 (WP_015103801.1, 281 aa), BN6_RS31815 (WP_015103952.1, 279 aa), BN6_RS32425 (WP_015104074.1, 267 aa), BN6_RS34840 (WP_041315155.1, 285 aa), BN6_RS35280 (WP_015104645.1, 503 aa), BN6_RS35340 (WP_015104657.1, 235 aa), BN6_RS35730 (WP_041315279.1, 531 aa), BN6_RS36020 (WP_231904837.1, 300 aa), BN6_RS36315 (WP_231904839.1, 281 aa), BN6_RS38090 (WP_231905474.1, 364 aa), BN6_RS39295 (WP_015105443.1, 265 aa), BN6_RS39375 (WP_041315631.1, 220 aa)
  5-enolpyruvoyl-6-hydroxy-2-succinyl-cyclohex-3-ene-1-carboxylate = (1R,6R)-6-hydroxy-2-succinyl-cyclohexa-2,4-diene-1-carboxylate + pyruvate
- MenE/FadK, O-succinylbenzoic acid-CoA ligase (COG0318; EC 6.2.1.26): BN6_RS00720 (WP_015097594.1, 457 aa), BN6_RS03490 (WP_041311821.1, 548 aa), BN6_RS06190 (WP_231905084.1, 504 aa), BN6_RS10385 (WP_015099562.1, 526 aa), BN6_RS10395 (WP_015099564.1, 508 aa), BN6_RS10435 (WP_015099572.1, 476 aa), BN6_RS10910 (WP_015099676.1, 492 aa), BN6_RS10935 (WP_015099681.1, 1022 aa), BN6_RS11095 (WP_015099712.1, 492 aa), BN6_RS11665 (WP_015099827.1, 506 aa), BN6_RS13050 (WP_015100117.1, 6716 aa), BN6_RS15090 (WP_015100518.1, 509 aa), BN6_RS17185 (WP_015100955.1, 518 aa), BN6_RS18210 (WP_015101163.1, 498 aa), BN6_RS18545 (WP_015101233.1, 500 aa), BN6_RS19350 (WP_015101397.1, 497 aa), BN6_RS22385 (WP_015102015.1, 500 aa), BN6_RS23150 (WP_041313695.1, 503 aa), BN6_RS23470 (WP_015102235.1, 528 aa), BN6_RS23475 (WP_015102236.1, 513 aa), BN6_RS24300 (WP_015102404.1, 504 aa), BN6_RS24305 (WP_015102405.1, 508 aa), BN6_RS26605 (WP_015102877.1, 591 aa), BN6_RS28220 (WP_015103236.1, 374 aa), BN6_RS30760 (WP_015103742.1, 450 aa), BN6_RS30980 (WP_041318721.1, 540 aa), BN6_RS38080 (WP_015105201.1, 441 aa), BN6_RS38970 (WP_231904859.1, 340 aa), BN6_RS39150 (WP_015105414.1, 489 aa), BN6_RS39275 (WP_015105439.1, 520 aa), BN6_RS48035 (WP_015102221.1, 603 aa)
  2-succinylbenzoate + ATP + CoA = 2-succinylbenzoyl-CoA + AMP + diphosphate
- MenB, 1,4-dihydroxy-2-naphthoyl-CoA synthase (COG0447; EC 4.1.3.36): BN6_RS38965 (WP_041315590.1, 303 aa)
  2-succinylbenzoyl-CoA + H(+) = 1,4-dihydroxy-2-naphthoyl-CoA + H2O
- FadM, 1,4-dihydroxy-2-naphthoyl-CoA hydrolase (COG0824; EC 3.1.2.28): BN6_RS06555 (WP_015098769.1, 143 aa), BN6_RS14980 (WP_015100497.1, 170 aa), BN6_RS19020 (WP_015101331.1, 151 aa), BN6_RS19660 (WP_015101461.1, 139 aa), BN6_RS29240 (WP_015103441.1, 137 aa)
  1,4-dihydroxy-2-naphthoyl-CoA + H2O = 1,4-dihydroxy-2-naphthoate + CoA + H(+)
- MenA, 1,4-dihydroxy-2-naphthoate polyprenyltransferase (COG1575; EC 2.5.1.74): BN6_RS38980 (WP_015105380.1, 290 aa)
  an all-trans-polyprenyl diphosphate + 1,4-dihydroxy-2-naphthoate + H(+) = a 2-demethylmenaquinol + CO2 + diphosphate
- Add, 6-amino-6-deoxyfutalosine deaminase (COG1816; EC 3.5.4.40): BN6_RS37390 (WP_015105065.1, 354 aa)
  6-amino-6-deoxyfutalosine + H2O + H(+) = futalosine + NH4(+)
- MtnN, Futalosine hydrolase (COG0775; EC 3.2.2.26): BN6_RS10110 (WP_158509365.1, 636 aa)
  futalosine + H2O = dehypoxanthine futalosine + hypoxanthine
Not found in this genome: MenC (COG1441), MqnA (COG1427), MqnD (COG2107)
